Organism: Campylobacter geochelonis. Proteins placed by automatic annotation (unreviewed entries).

Sub-pathway: phenylpyruvate from prephenate
Step 1 of 1: prephenate dehydratase (EC 4.2.1.51); chorismate mutase (EC 5.4.99.5). Genes: pheA (ERS672216_00092, A0A128ECP4)
  prephenate + H(+) = 3-phenylpyruvate + CO2 + H2O [RHEA:21648]
  chorismate = prephenate [RHEA:13897]

Pathway: L-phenylalanine biosynthesis (amino-acid biosynthesis) in Campylobacter geochelonis.
